Organism: Ciceribacter lividus. Proteins placed by automatic annotation (unreviewed entries).

Other members. Genes: DFR48_106169 (A0A6I7HMH7), DFR48_106189 (A0A6I7HMJ5), DFR48_106168 (A0A6I7HPC5)

Pathway: Fe-Mo cofactor biosynthesis (cofactor biosynthesis) in Ciceribacter lividus.
